# Protein biosynthesis > ribosome biogenesis > large ribosomal subunit (LSU) > LSU proteome > component RPL21

Organism: Chlamydomonas reinhardtii
Source: MapMan bin assignment (PLAZA 5.0)

Genes assigned to this bin (1):
- CHLRE_06g278135v5 (uncharacterized protein)

Identifier: 17.1.2.1.21
Parent bin: Protein biosynthesis > ribosome biogenesis > large ribosomal subunit (LSU) > LSU proteome
